Lipopolysaccharide biosynthesis - Moraxella nasicaprae
KEGG pathway mnc00540
Organism: Moraxella nasicaprae (Prokaryotes > Bacteria > other Gammaproteobacteria > Moraxella)
The steps and any description are KEGG's general ones. This genome's genes are matched to them by orthology.
Class: Metabolism > Glycan biosynthesis and metabolism

[KDO2-lipid A biosynthesis, Raetz pathway, LpxL-LpxM type (module M00060, partly present)]
Step 1: UDP-N-acetyl-alpha-D-glucosamine => UDP-3-O-(3-hydroxytetradecanoyl)-N-acetylglucosamine. (3R)-3-Hydroxytetradecanoyl-[acyl-carrier protein] + UDP-N-acetyl-alpha-D-glucosamine <=> Acyl-carrier protein + UDP-3-O-(3-hydroxytetradecanoyl)-N-acetylglucosamine (R04567, EC 2.3.1.129). Catalysed by UDP-N-acetylglucosamine acyltransferase: lpxA (LU297_01330).
Step 2: UDP-3-O-(3-hydroxytetradecanoyl)-N-acetylglucosamine => UDP-3-O-(3-hydroxytetradecanoyl)-D-glucosamine. UDP-3-O-(3-hydroxytetradecanoyl)-N-acetylglucosamine + H2O <=> UDP-3-O-(3-hydroxytetradecanoyl)-D-glucosamine + Acetate (R04587, EC 3.5.1.108). Catalysed by UDP-3-O-[3-hydroxymyristoyl] N-acetylglucosamine deacetylase: lpxC (LU297_02090).
Step 3: UDP-3-O-(3-hydroxytetradecanoyl)-D-glucosamine => UDP-2,3-bis(3-hydroxytetradecanoyl)glucosamine. UDP-3-O-(3-hydroxytetradecanoyl)-D-glucosamine + (3R)-3-Hydroxytetradecanoyl-[acyl-carrier protein] <=> UDP-2,3-bis(3-hydroxytetradecanoyl)glucosamine + Acyl-carrier protein (R04550, EC 2.3.1.191). Catalysed by UDP-3-O-[3-hydroxymyristoyl] glucosamine N-acyltransferase: lpxD (LU297_01340).
Step 4: UDP-2,3-bis(3-hydroxytetradecanoyl)glucosamine => Lipid X. UDP-2,3-bis(3-hydroxytetradecanoyl)glucosamine + H2O <=> UMP + Lipid X (R04549, EC 3.6.1.54). Catalysed by UDP-2,3-diacylglucosamine hydrolase: LU297_01470.
Step 5: UDP-2,3-bis(3-hydroxytetradecanoyl)glucosamine + Lipid X => Lipid A disaccharide. UDP-2,3-bis(3-hydroxytetradecanoyl)glucosamine + Lipid X <=> UDP + Lipid A disaccharide (R04606, EC 2.4.1.182). Catalysed by lipid-A-disaccharide synthase: lpxB (LU297_08115).
Step 6: Lipid A disaccharide => 2,3,2'3'-Tetrakis(3-hydroxytetradecanoyl)-D-glucosaminyl-1,6-beta-D-glucosamine 1,4'-bisphosphate. ATP + Lipid A disaccharide <=> ADP + 2,3,2'3'-Tetrakis(3-hydroxytetradecanoyl)-D-glucosaminyl-1,6-beta-D-glucosamine 1,4'-bisphosphate (R04657, EC 2.7.1.130). Catalysed by tetraacyldisaccharide 4'-kinase: lpxK (LU297_02225).
Step 7: 2,3,2'3'-Tetrakis(3-hydroxytetradecanoyl)-D-glucosaminyl-1,6-beta-D-glucosamine 1,4'-bisphosphate => 3-Deoxy-D-manno-octulosonyl-lipid IV(A). 2,3,2'3'-Tetrakis(3-hydroxytetradecanoyl)-D-glucosaminyl-1,6-beta-D-glucosamine 1,4'-bisphosphate + CMP-3-deoxy-D-manno-octulosonate <=> 3-Deoxy-D-manno-octulosonyl-lipid IV(A) + CMP (R04658, EC 2.4.99.12). Catalysed by 3-deoxy-D-manno-octulosonic-acid transferase: LU297_02795.
Step 8: 3-Deoxy-D-manno-octulosonyl-lipid IV(A) => KDO2-lipid IVA. 3-Deoxy-D-manno-octulosonyl-lipid IV(A) + CMP-3-deoxy-D-manno-octulosonate <=> KDO2-lipid IVA + CMP (R05074, EC 2.4.99.13). Catalysed by 3-deoxy-D-manno-octulosonic-acid transferase: LU297_02795.
Step 9: KDO2-lipid IVA => Lauroyl-KDO2-lipid IV(A). Dodecanoyl-[acyl-carrier protein] + KDO2-lipid IVA <=> Lauroyl-KDO2-lipid IV(A) + Acyl-carrier protein (R05146, EC 2.3.1.241). Catalysed by Kdo2-lipid IVA lauroyltransferase/acyltransferase: LU297_00795, LU297_09440.
Step 10: Lauroyl-KDO2-lipid IV(A) => KDO2-lipid A. Reaction R05075. No gene is listed for this step.

[Further reactions]
* Octadecanoyl-[acyl-carrier protein] + H. pylori KDO2-lipid IVA <=> Stearoyl-KDO2-lipid IVA + Acyl-carrier protein (R12193, EC 2.3.1.-). Catalysed by Kdo2-lipid IVA lauroyltransferase/acyltransferase: LU297_00795, LU297_09440.
* 3-Deoxy-D-manno-octulosonyl-lipid IV(A) + CMP-3-deoxy-D-manno-octulosonate <=> Di[3-deoxy-D-manno-octulosonyl]-lipid IV(A) + CMP (R06285, EC 2.4.99.13). Catalysed by 3-deoxy-D-manno-octulosonic-acid transferase: LU297_02795.
